MapMan bin: Chromatin organisation > post-translational histone modification > histone acetylation > NuA4 histone acetyltransferase complex > assembly platform > platform component EAF1
Species: Dioscorea dumetorum
Database: MapMan bin assignment (PLAZA 5.0)
Identifier: 12.3.1.1.2.1
Parent bin: Chromatin organisation > post-translational histone modification > histone acetylation > NuA4 histone acetyltransferase complex > assembly platform

Genes assigned to this bin (2):
- DDU479G0118
- DDU732G0024
